UMP biosynthesis via de novo pathway in Rubellimicrobium rubrum

Class: Pyrimidine metabolism. Proteins placed by automatic annotation (unreviewed entries).

Sub-pathway: (S)-dihydroorotate from bicarbonate
Step 1 of 3: carbamoyl-phosphate synthase (glutamine-hydrolyzing) (EC 6.3.5.5); glutaminase (EC 3.5.1.2). Genes: carA (FHG66_08765, A0A5C4N0V1)
  hydrogencarbonate + L-glutamine + 2 ATP + H2O = carbamoyl phosphate + L-glutamate + 2 ADP + phosphate + 2 H(+) [RHEA:18633]
  L-glutamine + H2O = L-glutamate + NH4(+) [RHEA:15889]
Step 1 of 3: carbamoyl-phosphate synthase (glutamine-hydrolyzing) (EC 6.3.5.5); carbamoyl-phosphate synthase (ammonia) (EC 6.3.4.16). Genes: carB (FHG66_09100, A0A5C4MWX0)
  hydrogencarbonate + L-glutamine + 2 ATP + H2O = carbamoyl phosphate + L-glutamate + 2 ADP + phosphate + 2 H(+) [RHEA:18633]
  hydrogencarbonate + NH4(+) + 2 ATP = carbamoyl phosphate + 2 ADP + phosphate + 2 H(+) [RHEA:18029]
Step 2 of 3: aspartate carbamoyltransferase (EC 2.1.3.2). Genes: pyrB (FHG66_14430, A0A5C4MWM2)
  carbamoyl phosphate + L-aspartate = N-carbamoyl-L-aspartate + phosphate + H(+) [RHEA:20013]
Step 3 of 3: dihydroorotase (EC 3.5.2.3). Genes: pyrC (FHG66_07190, A0A5C4MYJ5)
  (S)-dihydroorotate + H2O = N-carbamoyl-L-aspartate + H(+) [RHEA:24296]

Sub-pathway: orotate from (S)-dihydroorotate (quinone route)
Step 1 of 1: dihydroorotate dehydrogenase (quinone) (EC 1.3.5.2). Genes: FHG66_04415 (A0A5C4N4V1)
  (S)-dihydroorotate + a quinone = orotate + a quinol [RHEA:30187]

Sub-pathway: UMP from orotate
Step 1 of 2: orotate phosphoribosyltransferase (EC 2.4.2.10). Genes: pyrE (FHG66_07185, A0A5C4MZ45)
  orotidine 5'-phosphate + diphosphate = orotate + 5-phospho-alpha-D-ribose 1-diphosphate [RHEA:10380]
Step 2 of 2: orotidine-5'-phosphate decarboxylase (EC 4.1.1.23). Genes: pyrF (FHG66_15480, A0A5C4MPS6)
  orotidine 5'-phosphate + H(+) = UMP + CO2 [RHEA:11596]
